Saccharomyces cerevisiae YJM1248

Carbohydrate-active enzymes of this genome, by CAZy family (locus or protein name [GenBank protein]).
Taxonomy ID: 1294340
Lineage: cellular organisms; Eukaryota; Opisthokonta; Fungi; Dikarya; Ascomycota; saccharomyceta; Saccharomycotina; Saccharomycetes; Saccharomycetales; Saccharomycetaceae; Saccharomyces; Saccharomyces cerevisiae
Glycoside Hydrolases (GH) in 52 proteins; GlycosylTransferases (GT) in 64 proteins; Carbohydrate Esterases (CE) in 2 proteins; Auxiliary Activitys (AA) in 6 proteins; Carbohydrate-Binding Modules (CBM) in 15 proteins

GH5 (5): H788_YJM1248B00166 [AJP98511.1]; H788_YJM1248I00179 [AJR44732.1]; H788_YJM1248O00348 (Spr1) [AJT91711.1]; H788_YJM1248L05128 (Exg1) [AJV50382.1]; H788_YJM1248D00488 (Exg2) [AJU87370.1]
GH13 (2): H788_YJM1248B00410 (Mal32) [AJP98744.1]; H788_YJM1248J00002 (Ima4) [AJR67420.1]
GH13+GH133 (1): H788_YJM1248P00457 (Gdb1) [AJW14512.1]
GH15 (1): H788_YJM1248I00074 (Sga1) [AJR44636.1]
GH16 (3): H788_YJM1248G00455 (Crh1) [AJR97003.1]; H788_YJM1248G00402 (Skn1) [AJR96961.1]; H788_YJM1248P00430 (Kre6) [AJW14488.1]
GH17 (4): H788_YJM1248G00544 (Scw4) [AJR97085.1]; H788_YJM1248G00547 (Bgl2) [AJR97088.1]; H788_YJM1248G00228 (Scw11) [AJR96806.1]; H788_YJM1248M00464 (Scw10) [AJS80523.1]
GH18 (1): H788_YJM1248D00581 (Cts2) [AJU87450.1]
GH18+CBM19 (1): H788_YJM1248L05115 (Cts1) [AJV50369.1]
GH28 (1): H788_YJM1248J00333 (Pgu1) [AJR67710.1]
GH31 (1): H788_YJM1248B00338 (Rot2) [AJP98676.1]
GH32 (1): H788_YJM1248I00007 (Suc2) [AJR44574.1]
GH37 (2): H788_YJM1248B00110 (Nth2) [AJP98461.1]; H788_YJM1248D00234 (Nth1) [AJU87137.1]
GH38 (1): H788_YJM1248G00104 (Ams1) [AJR96694.1]
GH47 (3): H788_YJM1248J00312 (Mns1) [AJR67689.1]; H788_YJM1248L00118 (Mnl2) [AJV50179.1]; H788_YJM1248H00262 (Mnl1) [AJV29446.1]
GH63 (1): H788_YJM1248G00229 (Cwh41) [AJR96807.1]
GH65 (1): H788_YJM1248P00303 (Ath1) [AJW14377.1]
GH72 (3): H788_YJM1248M00367 (Gas3) [AJS80432.1]; H788_YJM1248O00022 (Gas4) [AJT91417.1]; H788_YJM1248O00126 (Gas5) [AJT91513.1]
GH72+CBM43 (2): H788_YJM1248M00466 (Gas1) [AJS80525.1]; H788_YJM1248L05173 (Gas2) [AJV50418.1]
GH76 (2): H788_YJM1248K00176 (Dcw1) [AJS42745.1]; H788_YJM1248M00391 (Dfg5) [AJS80456.1]
GH81 (2): H788_YJM1248N00396 (Dse4) [AJT17576.1]; H788_YJM1248L00198 (Acf2) [AJV50254.1]
GH132 (5): H788_YJM1248I00048 (Sim1) [AJR44614.1]; H788_YJM1248J00096 (Nca3) [AJR67507.1]; H788_YJM1248K00236 (Uth1) [AJS42797.1]; H788_YJM1248M00399 [AJS80463.1]; H788_YJM1248N00257 (Sun4) [AJT17455.1]
GHnc (5): H788_YJM1248B00189 (Ecm33) [AJP98533.1]; H788_YJM1248C00022 (Sps22) [AJQ39746.1]; H788_YJM1248M00347 [AJS80413.1]; H788_YJM1248D00726 (Sps2) [AJU87588.1]; H788_YJM1248D00288 (Pst1) [AJU87183.1]
GT1 (3): H788_YJM1248B00182 (Alg14) [AJP98526.1]; H788_YJM1248G00209 (Alg13) [AJR96790.1]; H788_YJM1248L05025 (Atg26) [AJV50285.1]
GT2 (5): H788_YJM1248B00147 (Chs2) [AJP98494.1]; H788_YJM1248B00132 (Chs3) [AJP98481.1]; H788_YJM1248N00134 (Chs1) [AJT17337.1]; H788_YJM1248P00456 (Dpm1) [AJW14511.1]; H788_YJM1248P00053 (Alg5) [AJW14140.1]
GT3 (2): H788_YJM1248F00083 (Gsy1) [AJU39646.1]; H788_YJM1248L05088 (Gsy2) [AJV50344.1]
GT4 (3): H788_YJM1248G00192 (Alg2) [AJR96775.1]; H788_YJM1248N00274 (Alg11) [AJT17470.1]; H788_YJM1248P00105 (Spt14) [AJW14189.1]
GT8 (2): H788_YJM1248J00075 (Glg2) [AJR67486.1]; H788_YJM1248O00476 (Gnt1) [AJT91827.1]
GT15 (9): H788_YJM1248B00308 (Ktr4) [AJP98648.1]; H788_YJM1248B00316 (Ktr3) [AJP98656.1]; H788_YJM1248I00089 (Ktr7) [AJR44649.1]; H788_YJM1248J00073 (Yur1) [AJR67484.1]; H788_YJM1248K00254 (Ktr2) [AJS42814.1]; H788_YJM1248N00297 (Ktr5) [AJT17489.1]; H788_YJM1248O00259 (Ktr1) [AJT91630.1]; H788_YJM1248D00689 (Kre2) [AJU87553.1]; H788_YJM1248P00226 (Ktr6) [AJW14304.1]
GT20 (4): H788_YJM1248B00236 (Tps1) [AJP98578.1]; H788_YJM1248M00034 (Tsl1) [AJS80134.1]; H788_YJM1248M00417 (Tps3) [AJS80478.1]; H788_YJM1248D00309 (Tps2) [AJU87202.1]
GT22 (4): H788_YJM1248G00116 (Gpi10) [AJR96706.1]; H788_YJM1248N00111 (Alg9) [AJT17314.1]; H788_YJM1248N00356 (Alg12) [AJT17542.1]; H788_YJM1248O00306 (Smp3) [AJT91673.1]
GT24 (1): H788_YJM1248O00489 (Kre5) [AJT91840.1]
GT32 (4): H788_YJM1248B00270 (Csh1) [AJP98612.1]; H788_YJM1248J00258 (Hoc1) [AJR67638.1]; H788_YJM1248G00218 (Och1) [AJR96797.1]; H788_YJM1248P00222 (Sur1) [AJW14301.1]
GT33 (1): H788_YJM1248B00222 (Alg1) [AJP98564.1]
GT34 (2): H788_YJM1248J00032 (Mnn11) [AJR67446.1]; H788_YJM1248D00472 (Mnn10) [AJU87355.1]
GT35 (1): H788_YJM1248P00433 (Gph1) [AJW14490.1]
GT39 (6): H788_YJM1248A00040 (Pmt2) [AJO95345.1]; H788_YJM1248J00325 (Pmt4) [AJR67702.1]; H788_YJM1248G00465 (Pmt6) [AJR97012.1]; H788_YJM1248O00477 (Pmt3) [AJT91828.1]; H788_YJM1248D00144 (Pmt5) [AJU87056.1]; H788_YJM1248D00143 (Pmt1) [AJU87055.1]
GT48 (3): H788_YJM1248G00289 (Gsc2) [AJR96862.1]; H788_YJM1248M00465 (Fks3) [AJS80524.1]; H788_YJM1248L05172 (Fks1) [AJV50417.1]
GT57 (2): H788_YJM1248O00160 (Alg6) [AJT91542.1]; H788_YJM1248O00227 (Alg8) [AJT91601.1]
GT58 (1): H788_YJM1248B00026 (Alg3) [AJP98385.1]
GT59 (1): H788_YJM1248G00495 (Die2) [AJR97038.1]
GT62 (3): H788_YJM1248M00017 (Van1) [AJS80119.1]; H788_YJM1248E00039 (Anp1) [AJU44749.1]; H788_YJM1248P00229 (Mnn9) [AJW14307.1]
GT66 (1): H788_YJM1248G00233 (Stt3) [AJR96811.1]
GT71 (5): H788_YJM1248B00124 (Mnn2) [AJP98473.1]; H788_YJM1248I00156 (Mnt3) [AJR44711.1]; H788_YJM1248G00004 (Mnt2) [AJR96602.1]; H788_YJM1248N00389 (Mnt4) [AJT17571.1]; H788_YJM1248E00079 (Mnn1) [AJU44782.1]
GT76 (1): H788_YJM1248B00113 (Gpi18) [AJP98464.1]
CE4 (2): H788_YJM1248L05136 (Cda1) [AJV50388.1]; H788_YJM1248L05138 (Cda2) [AJV50390.1]
AA1 (3): H788_YJM1248M00201 (Fet3) [AJS80278.1]; H788_YJM1248F00019 (Fet5) [AJU39594.1]; H788_YJM1248D00711 (Gmc1) [AJU87575.1]
AA6 (3): H788_YJM1248B00161 (Rfs1) [AJP98507.1]; H788_YJM1248C00068 (Ycp4) [AJQ39787.1]; H788_YJM1248D00263 (Pst2) [AJU87163.1]
CBM18+GH16 (2): H788_YJM1248E00035 (Utr2) [AJU44745.1]; H788_YJM1248L05047 (Crr1) [AJV50307.1]
CBM21 (4): H788_YJM1248I00125 (Pig2) [AJR44683.1]; H788_YJM1248E00143 (Gip2) [AJU44839.1]; H788_YJM1248O00335 (Gac1) [AJT91700.1]; H788_YJM1248L05104 (Pig1) [AJV50358.1]
CBM48 (5): H788_YJM1248G00051 (Sip2) [AJR96647.1]; H788_YJM1248N00151 (Mdg1) [AJT17353.1]; H788_YJM1248E00111 (Gal83) [AJU44811.1]; H788_YJM1248H00202 (Crp1) [AJV29391.1]; H788_YJM1248P00094 (Uip4) [AJW14179.1]
CBM48+GH13 (1): H788_YJM1248E00068 (Glc3) [AJU44773.1]